Organism: Glycine max

Inferred computationally, by protein orthology, from the curated rice pathway; names of forms and residue numbers follow that pathway's proteins.

Steps (the source gives no order):

Step 1. PP2C and SAPK8 form an PP2C:SAPK8 complex
Equation: PP2C + Homologues of SnRK2-like => PP2C:SnRK2 heterodimer
Compartment: cytosol
Where:
  PP2C = any of Homologues of PP2C-30, Homologues of PP2C-like
  Homologues of PP2C-30 = any of LOC100807302, LOC100776356, GLYMA_14G066400, LOC100796161
  Homologues of PP2C-like = any of LOC100789207, LOC100803764, LOC100791754, LOC100805281, LOC100812974, LOC100803321, LOC100802159, LOC102662702
  Homologues of SnRK2-like = any of LOC106794811, LOC100783967, LOC100788440, LOC100786389, LOC100801175, LOC100796253, LOC100804702, LOC100806771, LOC100806949
  PP2C:SnRK2 heterodimer = complex of PP2C, Homologues of SnRK2-like

Step 2. SnRK2 + ATP => phospho-SnRK2 + ADP
Equation: ATP + Homologues of SnRK2-like => ADP + Homologues of phospho-SnRK2 like
Compartment: cytosol
Catalyst: Homologues of SnRK2-like, protein kinase activity
Where:
  Homologues of phospho-SnRK2 like = any of phospho-GLYMA_10G108000 (LOC106794811), phospho-GLYMA_01G183500 (LOC100783967), phospho-GLYMA_11G058800 (LOC100788440), phospho-GLYMA_07G178600 (LOC100786389), phospho-GLYMA_05G081900 (LOC100801175), phospho-GLYMA_07G209400 (LOC100796253), phospho-GLYMA_20G009600 (LOC100804702), phospho-GLYMA_02G135500 (LOC100806771), phospho-GLYMA_17G178800 (LOC100806949)
  phospho-GLYMA_10G108000 (LOC106794811): with phosphorylated residue
  phospho-GLYMA_01G183500 (LOC100783967): with phosphorylated residue
  phospho-GLYMA_11G058800 (LOC100788440): with phosphorylated residue
  phospho-GLYMA_07G178600 (LOC100786389): with phosphorylated residue
  phospho-GLYMA_05G081900 (LOC100801175): with phosphorylated residue
  phospho-GLYMA_07G209400 (LOC100796253): with phosphorylated residue
  phospho-GLYMA_20G009600 (LOC100804702): with phosphorylated residue
  phospho-GLYMA_02G135500 (LOC100806771): with phosphorylated residue
  phospho-GLYMA_17G178800 (LOC100806949): with phosphorylated residue

Step 3. CPK6-like + 6 Ca++ -> activated CPK6-like
Equation: 4 Ca2+ + Homologues of CPK6 like => Activated CPK6 like
Compartment: cytosol
Inhibitors (-): PP2C
Where:
  Homologues of CPK6 like = any of LOC100778173, LOC100812316
  Activated CPK6 like = complex of 4 Ca2+, Homologues of CPK6 like

Members (23): GLYMA_14G066400, LOC100776356, LOC100778173, LOC100783967, LOC100786389, LOC100788440, LOC100789207, LOC100791754, LOC100796161, LOC100796253, LOC100801175, LOC100802159, LOC100803321, LOC100803764, LOC100804702, LOC100805281, LOC100806771, LOC100806949, LOC100807302, LOC100812316, LOC100812974, LOC102662702, LOC106794811

These steps make up the pathway: Abscisic acid (ABA) mediated signaling
Plant Reactome R-GMA-3899351; GO: abscisic acid-activated signaling pathway (GO:0009738)

Part of: ABA biosynthesis and mediated signaling; Response to Drought; HSFA7/ HSFA6B-regulatory network-induced by drought and ABA.; Response to salinity